# Neuroactive ligand signaling - Numenius arquata (Eurasian curlew)
KEGG pathway narq04082
Organism: Numenius arquata (Eurasian curlew) (Eukaryotes > Animals > Birds > other Neoaves)
Projected from a reference pathway through KEGG orthologs, so not all of it need apply to this organism.
Only part of this genome's gene assignments is listed here.
Class: Environmental Information Processing > Signaling molecules and interaction

## Interactions and regulation (reference wiring, genes placed by orthology)
- PLCB2/PLCB1/PLCB4 is linked to PRKCA/PRKCB via Diacylglycerol.
- L-Glutamate is linked to GRM5, GRM2 group (GRM2, GRM3, GRM4, GRM7, GRM8), GRIN3B group (GRIN3B, GRIN1, GRIN2A, GRIN2C), GRIA1 group (GRIA1, GRIA2, GRIA3, GRIA4), GRIK1 group (GRIK1, GRIK2, GRIK3, GRIK4) and SLC1A2 group (SLC1A2, SLC1A3, SLC1A7, 141476754 [SLC1A3], 141475472 [SLC1A6], 141475299 [SLC1A7]) (relation type not given).
- GRM5 activates GNAS.
- GNAS activates ADCY1 group (ADCY1, ADCY2, ADCY3, ADCY5, ADCY6, ADCY7, ADCY8, ADCY9).
- ADCY1 group is linked to PRKACB via 3',5'-Cyclic AMP.
- GRM2 group activates GNB5 group (GNB5, GNAI2, GNAI3, GNAI1, GNB1, GNB3, GNG4, GNG5, GNG7, GNG10, GNGT2, GNG12, GNB4, 141466293 [GNG11]).
- GNB5 group inhibits ADCY1 group.
- Calcium cation/Sodium cation is linked to GRIN3B group (relation type not given).
- Sodium cation is linked to GRIA1 group (relation type not given).
- L-Adrenaline/L-Noradrenaline is linked to ADRA1D/ADRA1B/ADRA1A, ADRB1/ADRB2, ADRA2A/ADRA2B/ADRA2C and SLC6A2 (relation type not given).
- ADRA1D/ADRA1B/ADRA1A activates GNA11.
- GNA11 activates PLCB2/PLCB1/PLCB4.
- ADRA2A/ADRA2B/ADRA2C activates GNB5 group.
- ADRB1/ADRB2 activates GNAS.
- L-Adrenaline/L-Noradrenaline is linked to SLC18A2/SLC18A1 (relation type not given).
- Sodium cation/Calcium cation is linked to GRIK1 group (relation type not given).
- L-Glutamate is linked to SLC17A6/SLC17A8 (relation type not given).
- Histamine is linked to HRH1 and HRH2/141465054 [HRH2] (relation type not given).
- HRH2/141465054 [HRH2] activates GNAS.
- HRH1 activates GNA11.
- Histamine is linked to SLC18A2/SLC18A1 (relation type not given).
- 4-Aminobutanoate is linked to GABBR2/GABBR1, GABRA5 group (GABRA5, GABRA4, GABRA2, GABRA6, GABRA1, GABRB3, GABRB1, GABRB2, GABRD, GABRG2, GABRG3, GABRP, 141465082 [GABRA], 141472080 [GABRP], 141464325 [GABRQ]) and SLC6A11/141462528 [SLC6A12]/141479711 [SLC6A13] (relation type not given).
- GABBR2/GABBR1 activates GNB5 group.
- Glycine is linked to GLRA1/GLRA3 and SLC6A5/SLC6A9 (relation type not given).
- Cl- is linked to GLRA1/GLRA3 (relation type not given).
- 4-Aminobutanoate is linked to SLC32A1 (relation type not given).
- ATP/ADP/UTP is linked to P2RY1 group (P2RY1, P2RY2, P2RY4, 141462654 [P2RY1]) (relation type not given).
- P2RY1 group activates GNA11.
- Acetylcholine is linked to CHRM3/CHRM5, CHRM2 and CHRNA3 group (CHRNA3, CHRNA4, CHRFAM7A, CHRNB2, CHRNB4, CHRNA6, 141477177 [CHRNA7]) (relation type not given).
- CHRM2 activates GNB5 group.
- CHRM3/CHRM5 activates GNA11.
- Glycine is linked to SLC32A1 (relation type not given).
- ADP/UDP-glucose is linked to P2RY13/P2RY12 (relation type not given).
- P2RY13/P2RY12 activates GNB5 group.
- ATP is linked to P2RX3 group (P2RX3, P2RX4, P2RX5, P2RX6) (relation type not given).
- ATP is linked to ADORA1 (relation type not given).
- ADORA1 activates GNAS.
- Adenosine is linked to ADORA2A/ADORA2B (relation type not given).
- ADORA2A/ADORA2B activates GNB5 group.
- Sodium cation/Calcium cation is linked to P2RX3 group (relation type not given).
- ACHE is linked to CHAT via Choline.
- CHAT is linked to SLC18A3 via Acetylcholine.
- Sodium cation/Calcium cation is linked to CHRNA3 group (relation type not given).
- POMC activates MC3R.
- MC3R activates GNAS.
- Dopamine is linked to DRD1 and DRD2/DRD3/DRD4 (relation type not given).
- DRD2/DRD3/DRD4 activates GNB5 group.
- GNB5 group inhibits ADCY5.
- GNAL/GNAS activates ADCY5.
- ADCY5 is linked to PRKACB via 3',5'-Cyclic AMP.
- Dopamine is linked to SLC18A2/SLC18A1 (relation type not given).
- AGRP inhibits MC3R.
- POMC activates OPRD1/OPRK1/OPRM1.
- OPRD1/OPRK1/OPRM1 activates GNB5 group.
- TAC1 activates TACR1.
- TACR1 activates GNA11.
- Serotonin is linked to HTR2C/HTR2A/HTR2B, HTR6/HTR7/141464894 [HTR7], HTR1B group (HTR1B, HTR1E, HTR1F, HTR1D, HTR1A, HTR5A, 141463262 [HTR5]), 141474467 [HTR3] and SLC6A4/141472628 [SLC6A4] (relation type not given).
- HTR1B group activates GNB5 group.
- HTR6/HTR7/141464894 [HTR7] activates GNAS.
- HTR2C/HTR2A/HTR2B activates GNA11.
- Sodium cation is linked to 141474467 [HTR3] (relation type not given).
- Serotonin is linked to SLC18A2/SLC18A1 (relation type not given).

## Genes
- CHAT (141469487): choline O-acetyltransferase [K00623; EC 2.3.1.6]
- ACHE (141478721): acetylcholinesterase [K01049; EC 3.1.1.7]
- PRKCA (141473021): classical protein kinase C alpha type [K02677; EC 2.7.11.13]
- CHRM2 (141479021): muscarinic acetylcholine receptor M2 [K04130]
- CHRM3 (141479311): muscarinic acetylcholine receptor M3 [K04131]
- CHRM5 (141465813): muscarinic acetylcholine receptor M5 [K04133]
- ADRA1A (141475712): adrenergic receptor alpha-1A [K04135]
- ADRA1B (141470092): adrenergic receptor alpha-1B [K04136]
- ADRA1D (141464738): adrenergic receptor alpha-1D [K04137]
- ADRA2A (141472187): adrenergic receptor alpha-2A [K04138]
- ADRA2B (141475789): adrenergic receptor alpha-2B [K04139]
- ADRA2C (141464810): adrenergic receptor alpha-2C [K04140]
- ADRB1 (141472129): adrenergic receptor beta-1 [K04141]
- ADRB2 (141469950): adrenergic receptor beta-2 [K04142]
- DRD1 (141470143): dopamine receptor D1 [K04144]
- DRD2 (141474462): dopamine receptor D2 [K04145]
- DRD3 (141464329): dopamine receptor D3 [K04146]
- DRD4 (141465793): dopamine receptor D4 [K04147]
- HRH1 (141467594): histamine receptor H1 [K04149]
- 141465054: histamine receptor H2 [K04150]
- HRH2 (141470376): histamine receptor H2 [K04150]
- HTR1B (141466623): 5-hydroxytryptamine receptor 1 [K04153]
- HTR1E (141466675): 5-hydroxytryptamine receptor 1 [K04153]
- HTR1F (141466919): 5-hydroxytryptamine receptor 1 [K04153]
- HTR1D (141474212): 5-hydroxytryptamine receptor 1 [K04153]
- HTR1A (141477310): 5-hydroxytryptamine receptor 1 [K04153]
- HTR2C (141464789): 5-hydroxytryptamine receptor 2 [K04157]
- HTR2A (141468465): 5-hydroxytryptamine receptor 2 [K04157]
- HTR2B (141468615): 5-hydroxytryptamine receptor 2 [K04157]
- 141463262: 5-hydroxytryptamine receptor 5 [K04161]
- HTR5A (141471092): 5-hydroxytryptamine receptor 5 [K04161]
- HTR6 (141474076): 5-hydroxytryptamine receptor 6 [K04162]
- 141464894: 5-hydroxytryptamine receptor 7 [K04163]
- HTR7 (141469493): 5-hydroxytryptamine receptor 7 [K04163]
- MC3R (141470881): melanocortin 3 receptor [K04201]
- OPRD1 (141474325): delta-type opioid receptor [K04213]
- OPRK1 (141463671): kappa-type opioid receptor [K04214]
- OPRM1 (141462592): mu-type opioid receptor [K04215]
- TACR1 (141475751): tachykinin receptor 1 [K04222]
- ADORA1 (141475073): adenosine receptor A1 [K04265]
- ADORA2A (141472476): adenosine receptor A2a [K04266]
- ADORA2B (141473215): adenosine receptor A2b [K04267]
- P2RY2 (141464691): P2Y purinoceptor 2 [K04269]
- 141462654: P2Y purinoceptor 1 [K04270]
- P2RY1 (141468582): P2Y purinoceptor 1 [K04270]
- P2RY4 (141464530): P2Y purinoceptor 4 [K04271]
- P2RY12 (141468107): P2Y purinoceptor 12 [K04298]
- PRKACB (141467714): protein kinase A [K04345; EC 2.7.11.11]
- GNG12 (141467163): guanine nucleotide-binding protein G(I)/G(S)/G(O) subunit gamma-12 [K04347]
- GNB1 (141474074): guanine nucleotide-binding protein G(I)/G(S)/G(T) subunit beta-1 [K04536]
- GNB4 (141468753): guanine nucleotide-binding protein subunit beta-4 [K04538]
- GNB5 (141469812): guanine nucleotide-binding protein subunit beta-5 [K04539]
- GNG4 (141479279): guanine nucleotide-binding protein G(I)/G(S)/G(O) subunit gamma-4 [K04541]
- GNG5 (141467024): guanine nucleotide-binding protein G(I)/G(S)/G(O) subunit gamma-5 [K04542]
- GNG7 (141475342): guanine nucleotide-binding protein G(I)/G(S)/G(O) subunit gamma-7 [K04543]
- GNG10 (141476933): guanine nucleotide-binding protein G(I)/G(S)/G(O) subunit gamma-10 [K04545]
- 141466293: guanine nucleotide-binding protein G(I)/G(S)/G(O) subunit gamma-11 [K04546]
- GNGT2 (141474794): guanine nucleotide-binding protein G(I)/G(S)/G(O) subunit gamma-T2 [K04549]
- GRM5 (141472836): metabotropic glutamate receptor 5 [K04604]
- GRM2 (141466970): metabotropic glutamate receptor 2 [K04605]
- GRM3 (141474355): metabotropic glutamate receptor 3 [K04606]
- GRM4 (141475246): metabotropic glutamate receptor 4 [K04607]
- GRM7 (141466976): metabotropic glutamate receptor 7 [K04609]
- GRM8 (141479826): metabotropic glutamate receptor 8 [K04610]
- GABBR2 (141463806): gamma-aminobutyric acid type B receptor [K04615]
- GABBR1 (141476150): gamma-aminobutyric acid type B receptor [K04615]
- GNAI2 (141467405): guanine nucleotide-binding protein G(i) subunit alpha [K04630]
- GNAI3 (141475137): guanine nucleotide-binding protein G(i) subunit alpha [K04630]
- GNAI1 (141479552): guanine nucleotide-binding protein G(i) subunit alpha [K04630]
- GNAS (141471127): guanine nucleotide-binding protein G(s) subunit alpha [K04632]
- GNAL (141463627): guanine nucleotide-binding protein G(olf) subunit alpha [K04633]
- GNA11 (141475428): guanine nucleotide-binding protein subunit alpha-11 [K04635]
- CHRNA3 (141470586): nicotinic acetylcholine receptor alpha-3 [K04805]
- CHRNA4 (141471280): nicotinic acetylcholine receptor alpha-4 [K04806]
- CHRNA6 (141477661): nicotinic acetylcholine receptor alpha-6 [K04808]
- CHRFAM7A (141470197): nicotinic acetylcholine receptor alpha-7 [K04809]
- 141477177: nicotinic acetylcholine receptor alpha-7 [K04809]
- CHRNB2 (141476043): nicotinic acetylcholine receptor beta-2 [K04813]
- CHRNB4 (141470550): nicotinic acetylcholine receptor beta-4 [K04815]
- 141474467: 5-hydroxytryptamine receptor 3 [K04819]
- SLC6A2 (141471332): solute carrier family 6 (neurotransmitter transporter, noradrenalin) member 2 [K05035]
- 141472628: solute carrier family 6 (neurotransmitter transporter, serotonin) member 4 [K05037]
- SLC6A4 (141473452): solute carrier family 6 (neurotransmitter transporter, serotonin) member 4 [K05037]
- SLC6A5 (141465839): solute carrier family 6 (neurotransmitter transporter, glycine) member 5/9 [K05038]
- SLC6A9 (141467929): solute carrier family 6 (neurotransmitter transporter, glycine) member 5/9 [K05038]
- SLC6A11 (141467975): solute carrier family 6 (neurotransmitter transporter, GABA) member 11 [K05044]
- 141462528: solute carrier family 6 (neurotransmitter transporter, betaine/GABA) member 12 [K05045]
- 141479711: solute carrier family 6 (neurotransmitter transporter, GABA) member 13 [K05046]
- GABRA5 (141464456): gamma-aminobutyric acid receptor subunit alpha [K05175]
- 141465082: gamma-aminobutyric acid receptor subunit alpha [K05175]
- GABRA4 (141469658): gamma-aminobutyric acid receptor subunit alpha [K05175]
- GABRA2 (141469671): gamma-aminobutyric acid receptor subunit alpha [K05175]
- GABRA6 (141469920): gamma-aminobutyric acid receptor subunit alpha [K05175]
- GABRA1 (141469921): gamma-aminobutyric acid receptor subunit alpha [K05175]
- GABRB3 (141464441): gamma-aminobutyric acid receptor subunit beta [K05181]
- GABRB1 (141469086): gamma-aminobutyric acid receptor subunit beta [K05181]
- GABRB2 (141469719): gamma-aminobutyric acid receptor subunit beta [K05181]
- GABRD (141473903): gamma-aminobutyric acid receptor subunit delta [K05184]
- GABRG2 (141470488): gamma-aminobutyric acid receptor subunit gamma [K05186]
- GABRG3 (141473153): gamma-aminobutyric acid receptor subunit gamma [K05186]
- GABRP (141470016): gamma-aminobutyric acid receptor subunit pi [K05189]
- 141472080: gamma-aminobutyric acid receptor subunit pi [K05189]
- 141464325: gamma-aminobutyric acid receptor subunit theta [K05192]
- GLRA1 (141469838): glycine receptor alpha-1 [K05193]
- GLRA3 (141469136): glycine receptor alpha-3 [K05195]
- GRIA1 (141469840): glutamate receptor 1 [K05197]
- GRIA2 (141464291): glutamate receptor 2 [K05198]
- GRIA3 (141464328): glutamate receptor 3 [K05199]
- GRIA4 (141479739): glutamate receptor 4 [K05200]
- GRIK1 (141469690): glutamate receptor, ionotropic kainate 1 [K05201]
- GRIK2 (141466396): glutamate receptor, ionotropic kainate 2 [K05202]
- GRIK3 (141474204): glutamate receptor, ionotropic kainate 3 [K05203]
- GRIK4 (141474434): glutamate receptor, ionotropic kainate 4 [K05204]
- GRIN1 (141473751): glutamate receptor ionotropic, NMDA 1 [K05208]
- GRIN2A (141471649): glutamate receptor ionotropic, NMDA 2A [K05209]
- GRIN2C (141472774): glutamate receptor ionotropic, NMDA 2C [K05211]
- GRIN3B (141475599): glutamate receptor ionotropic, NMDA 3B [K05214]
- P2RX3 (141465626): P2X purinoceptor 3 [K05217]
- P2RX4 (141472354): P2X purinoceptor 4 [K05218]
- P2RX5 (141473450): P2X purinoceptor 5 [K05219]
- P2RX6 (141472388): P2X purinoceptor 6 [K05221]
- POMC (141468127): proopiomelanocortin [K05228]
- AGRP (141467776): agouti related protein [K05231]
- TAC1 (141466728): tachykinin 1 [K05239]
- SLC1A2 (141465429): solute carrier family 1 (glial high affinity glutamate transporter), member 2 [K05613]
- 141476754: solute carrier family 1 (glial high affinity glutamate transporter), member 3 [K05614]
- SLC1A3 (141477604): solute carrier family 1 (glial high affinity glutamate transporter), member 3 [K05614]
- 141475472: solute carrier family 1 (high affinity glutamate/aspartate transporter), member 6 [K05617]
- SLC1A7 (141467020): solute carrier family 1 (glutamate transporter), member 7 [K05618]
- 141475299: solute carrier family 1 (glutamate transporter), member 7 [K05618]
- PLCB2 (141465202): phosphatidylinositol phospholipase C, beta [K05858; EC 3.1.4.11]
- PLCB1 (141466534): phosphatidylinositol phospholipase C, beta [K05858; EC 3.1.4.11]
- PLCB4 (141466911): phosphatidylinositol phospholipase C, beta [K05858; EC 3.1.4.11]
- GNB3 (141472855): guanine nucleotide-binding protein G(I)/G(S)/G(T) subunit beta-3 [K07825]
- ADCY1 (141463085): adenylate cyclase 1 [K08041; EC 4.6.1.1]
- ADCY2 (141463676): adenylate cyclase 2 [K08042; EC 4.6.1.1]
- ADCY3 (141468190): adenylate cyclase 3 [K08043; EC 4.6.1.1]
- ADCY5 (141463512): adenylate cyclase 5 [K08045; EC 4.6.1.1]
- ADCY6 (141476302): adenylate cyclase 6 [K08046; EC 4.6.1.1]
- ADCY7 (141471362): adenylate cyclase 7 [K08047; EC 4.6.1.1]
- ADCY8 (141463555): adenylate cyclase 8 [K08048; EC 4.6.1.1]
- ADCY9 (141471645): adenylate cyclase 9 [K08049; EC 4.6.1.1]
- SLC18A2 (141472091): MFS transporter, DHA1 family, solute carrier family 18 (vesicular amine transporter), member A1/2 [K08155]
- SLC18A1 (141475628): MFS transporter, DHA1 family, solute carrier family 18 (vesicular amine transporter), member A1/2 [K08155]
- P2RY13 (141468438): P2Y purinoceptor 13 [K08388]
- SLC17A6 (141465435): MFS transporter, ACS family, solute carrier family 17 (sodium-dependent inorganic phosphate cotransporter), member 6/7/8 [K12302]
- SLC17A8 (141477844): MFS transporter, ACS family, solute carrier family 17 (sodium-dependent inorganic phosphate cotransporter), member 6/7/8 [K12302]
- SLC5A7 (141470681): solute carrier family 5 (high affinity choline transporter), member 7 [K14387]
- SLC18A3 (141469607): MFS transporter, DHA1 family, solute carrier family 18 (vesicular acetylcholine transporter), member A3 [K14636]
- SLC32A1 (141471097): solute carrier family 32 (vesicular inhibitory amino acid transporter) [K15015]
- PRKCB (141471952): classical protein kinase C beta type [K19662; EC 2.7.11.13]
